Protoporphyrin-IX biosynthesis in Escherichia coli 55989

Class: Porphyrin-containing compound metabolism. Proteins placed by automatic annotation (unreviewed entries).

Sub-pathway: coproporphyrinogen-III from 5-aminolevulinate
Step 1 of 4: porphobilinogen synthase (EC 4.2.1.24). Genes: hemB (EC55989_0376, B7L523)
  2 5-aminolevulinate = porphobilinogen + 2 H2O + H(+) [RHEA:24064]
Step 3 of 4: uroporphyrinogen-III synthase (EC 4.2.1.75). Genes: hemD (EC55989_4274, B7L960)
  hydroxymethylbilane = uroporphyrinogen III + H2O [RHEA:18965]

Sub-pathway: protoporphyrinogen-IX from coproporphyrinogen-III (AdoMet route)
Step 1 of 1: coproporphyrinogen dehydrogenase (EC 1.3.98.3). Genes: hemN (EC55989_4342, B7L9C1)
  coproporphyrinogen III + 2 S-adenosyl-L-methionine = protoporphyrinogen IX + 2 5'-deoxyadenosine + 2 L-methionine + 2 CO2 [RHEA:15425]

Sub-pathway: protoporphyrin-IX from protoporphyrinogen-IX
Step 1 of 1: protoporphyrinogen IX dehydrogenase (quinone) (EC 1.3.5.3). Genes: hemG (EC55989_4325, B7L9B1)
  protoporphyrinogen IX + 3 a ubiquinone = protoporphyrin IX + 3 a ubiquinol [RHEA:63936]
  protoporphyrinogen IX + 3 a quinone = protoporphyrin IX + 3 a quinol [RHEA:65032]
  protoporphyrinogen IX + 3 a menaquinone = protoporphyrin IX + 3 a menaquinol [RHEA:27409]
